Organism: Oryza sativa Kitaake
Source: MapMan bin assignment (PLAZA 5.0)

Acyl carrier protein (4):
OsKitaake03g178700 OsKitaake03g246800 OsKitaake05g142200 OsKitaake07g076600

Phosphopantetheinyl transferase (1):
OsKitaake08g081800

Malonyl-CoA synthetase (1):
OsKitaake01g333900

Malonyl-CoA:ACP transacylase (1):
OsKitaake03g144700

Ketoacyl-ACP (1):
OsKitaake02g076000

Hydroxyacyl-ACP dehydratase (1):
OsKitaake05g059800

Enoyl-ACP reductase (1):
OsKitaake12g001400

MapMan bin: Lipid metabolism > fatty acid biosynthesis > mitochondrial fatty acid synthase (mtFAS) system
Identifier: 5.1.5
Parent bin: Lipid metabolism > fatty acid biosynthesis
Child terms with annotated genes: Lipid metabolism > fatty acid biosynthesis > mitochondrial fatty acid synthase (mtFAS) system > acyl carrier protein (mtACP) (4); Lipid metabolism > fatty acid biosynthesis > mitochondrial fatty acid synthase (mtFAS) system > phosphopantetheinyl transferase (mtPPT) (1); Lipid metabolism > fatty acid biosynthesis > mitochondrial fatty acid synthase (mtFAS) system > malonyl-CoA synthetase (mtMCS) (1); Lipid metabolism > fatty acid biosynthesis > mitochondrial fatty acid synthase (mtFAS) system > malonyl-CoA:ACP transacylase (MCAT) (1); Lipid metabolism > fatty acid biosynthesis > mitochondrial fatty acid synthase (mtFAS) system > ketoacyl-ACP synthase (mtKAS) (1); Lipid metabolism > fatty acid biosynthesis > mitochondrial fatty acid synthase (mtFAS) system > hydroxyacyl-ACP dehydratase (mtHD) (1); Lipid metabolism > fatty acid biosynthesis > mitochondrial fatty acid synthase (mtFAS) system > enoyl-ACP reductase (mtER) (1)
